AGORA2 Streptococcus infantarius subsp infantarius CJ18: Pyrimidine synthesis
Organism: Streptococcus infantarius subsp infantarius CJ18
22 reactions and 17 genes.

1. Carbamoyl-Phosphate Synthase (Glutamine-Hydrolysing) (CBPS), EC 6.3.5.5
   2 ATP + L-glutamine + H2O + Bicarbonate -> 2 ADP + Carbamoyl phosphate + L-glutamate + 2 H+ + phosphate  (cytosol)
   Genes: 1069533.5.1191_1.peg or 1069533.5.1192_4.peg
   Rhea 18636; KEGG R00575; MetaNetX MNXR96485

2. aspartate carbamoyltransferase (ASPCT), EC 2.1.3.2
   L-aspartate + Carbamoyl phosphate -> N-Carbamoyl-L-aspartate + H+ + phosphate  (cytosol)
   Genes: 1069533.5.1193_5.peg
   Rhea 20016; KEGG R01397; MetaNetX MNXR96080

3. Dihydroorotase (DHORTS), EC 3.5.2.3
   (S)-dihydroorotate + H2O <-> N-Carbamoyl-L-aspartate + H+  (cytosol)
   Genes: 1069533.5.764_6.peg
   Rhea 24299; KEGG R01993; MetaNetX MNXR97428

4. CTP Synthase (Glutamine) (CTPS2), EC 6.3.4.2
   ATP + L-glutamine + H2O + UTP -> ADP + CTP + L-glutamate + 2 H+ + phosphate  (cytosol)
   Genes: 1069533.5.292_19.peg
   Rhea 26429; KEGG R00573; MetaNetX MNXR96945

5. Fumarate dependent DHORD (DHORDfum), EC 1.3.98.1
   (S)-dihydroorotate + Fumarate -> Orotate + Succinate  (cytosol)
   Genes: 1069533.5.534_9.peg

6. Orotidine-5-phosphate pyrophosphate phosphoribosyltransferase (OROTPT), EC 2.4.2.10
   Orotate + 5-Phospho-alpha-D-ribose 1-diphosphate -> Orotidine 5-phosphate + Diphosphate  (cytosol)
   Genes: 1069533.5.760_13.peg
   MetaNetX MNXR69599

7. Orotidine-5-Phosphate Decarboxylase (OMPDC), EC 4.1.1.23
   H+ + Orotidine 5-phosphate -> CO2 + UMP  (cytosol)
   Genes: 1069533.5.759_14.peg
   Rhea 11599; KEGG R00965; MetaNetX MNXR102190

8. Uridine Kinase (ATP:Uridine) (URIK1), EC 2.7.1.213, 2.7.1.48
   ATP + Uridine -> ADP + H+ + UMP  (cytosol)
   Genes: SINF_RS03305 or WP_014334487.1
   KEGG R00964; MetaNetX MNXR105162

9. cytidine kinase (dCTP:Cytidine) (URIK10), EC 2.7.1.48
   Cytidine + dCTP -> CMP + dCDP + H+  (cytosol)
   Genes: SINF_RS03305
   MetaNetX MNXR73903

10. cytidine kinase (dUTP:Cytidine) (URIK11), EC 2.7.1.48
   Cytidine + dUTP -> CMP + dUDP + H+  (cytosol)
   Genes: SINF_RS03305
   MetaNetX MNXR73904

11. cytidine kinase (dATP:Cytidine) (URIK12), EC 2.7.1.48
   Cytidine + dATP -> CMP + dADP + H+  (cytosol)
   Genes: SINF_RS03305
   MetaNetX MNXR59265

12. cytidine kinase (dGTP:Cytidine) (URIK13), EC 2.7.1.48
   Cytidine + dGTP -> CMP + dGDP + H+  (cytosol)
   Genes: SINF_RS03305
   MetaNetX MNXR73843

13. cytidine kinase (dTTP:Cytidine) (URIK14), EC 2.7.1.48
   Cytidine + dTTP -> CMP + dTDP + H+  (cytosol)
   Genes: SINF_RS03305
   MetaNetX MNXR73844

14. uridine kinase (GTP:Uridine) (URIK2), EC 2.7.1.48
   GTP + Uridine -> GDP + H+ + UMP  (cytosol)
   Genes: SINF_RS03305 or WP_014334487.1
   KEGG R00968; MetaNetX MNXR105163

15. uridine kinase (ITP:Uridine) (URIK3), EC 2.7.1.48
   ITP(3-) + Uridine -> H+ + IDP(3-) + UMP  (cytosol)
   Genes: SINF_RS03305 or WP_014334487.1
   KEGG R00970; MetaNetX MNXR105164

16. uridine kinase (UTP:Uridine) (URIK4), EC 2.7.1.48
   Uridine + UTP -> H+ + UDP + UMP  (cytosol)
   Genes: SINF_RS03305
   MetaNetX MNXR73712

17. uridine kinase (dCTP:Uridine) (URIK5), EC 2.7.1.48
   dCTP + Uridine -> dCDP + H+ + UMP  (cytosol)
   Genes: SINF_RS03305
   MetaNetX MNXR73895

18. uridine kinase (dUTP:Uridine) (URIK6), EC 2.7.1.48
   dUTP + Uridine -> dUDP + H+ + UMP  (cytosol)
   Genes: SINF_RS03305
   MetaNetX MNXR73896

19. uridine kinase (dATP:Uridine) (URIK7), EC 2.7.1.48
   dATP + Uridine -> dADP + H+ + UMP  (cytosol)
   Genes: SINF_RS03305
   MetaNetX MNXR59266

20. uridine kinase (dGTP:Uridine) (URIK8), EC 2.7.1.48
   dGTP + Uridine -> dGDP + H+ + UMP  (cytosol)
   Genes: SINF_RS03305
   MetaNetX MNXR73814

21. uridine kinase (dTTP:Uridine) (URIK9), EC 2.7.1.48
   dTTP + Uridine -> dTDP + H+ + UMP  (cytosol)
   Genes: SINF_RS03305
   MetaNetX MNXR73845

22. yUMP synthetase (YUMPS), EC 4.2.1.70
   alpha-D-Ribose 5-phosphate + uracil <-> H2O + Pseudouridine 5-phosphate  (cytosol)
   Genes: (SINF_RS01595 and SINF_RS05340) or ((SINF_RS07945 or WP_014335194.1) and (SINF_RS06450 or SINF_RS03125) and unknown genes and SINF_RS06110 and unknown gene)
   MetaNetX MNXR70083

Genes: 1069533.5.1193_5.peg, 1069533.5.1191_1.peg, 1069533.5.1192_4.peg, 1069533.5.292_19.peg, 1069533.5.534_9.peg, 1069533.5.764_6.peg, 1069533.5.759_14.peg, 1069533.5.760_13.peg, SINF_RS03305, WP_014334487.1, SINF_RS01595, SINF_RS05340, SINF_RS07945, WP_014335194.1, SINF_RS06450, SINF_RS03125, SINF_RS06110